Pyridoxal 5'-phosphate salvage in Teichococcus coralli

Class: Cofactor metabolism. Proteins placed by automatic annotation (unreviewed entries).

Sub-pathway: pyridoxal 5'-phosphate from pyridoxine 5'-phosphate
Step 1 of 1: pyridoxal 5'-phosphate synthase (EC 1.4.3.5). Genes: pdxH (E0493_17760, A0A845BE34)
  pyridoxine 5'-phosphate + O2 = pyridoxal 5'-phosphate + H2O2 [RHEA:15149]
  pyridoxamine 5'-phosphate + O2 + H2O = pyridoxal 5'-phosphate + H2O2 + NH4(+) [RHEA:15817]
